L-phenylalanine biosynthesis in Geomonas terrae

Class: Amino-acid biosynthesis. Proteins placed by automatic annotation (unreviewed entries).

Sub-pathway: phenylpyruvate from prephenate
Step 1 of 1: prephenate dehydratase (EC 4.2.1.51); chorismate mutase (EC 5.4.99.5). Genes: pheA (E4633_12515, A0A4S1CCN5)
  prephenate + H(+) = 3-phenylpyruvate + CO2 + H2O [RHEA:21648]
  chorismate = prephenate [RHEA:13897]
